Organism: Bremerella cremea. Proteins placed by automatic annotation (unreviewed entries).

Other members. Genes: treZ (DTL42_15530, A0A368KP86)

Pathway: trehalose biosynthesis (glycan biosynthesis) in Bremerella cremea.
